Pathway: Protein processing in endoplasmic reticulum - Rubrivivax gelatinosus
KEGG pathway rge04141
Organism: Rubrivivax gelatinosus (Prokaryotes > Bacteria > Betaproteobacteria > Rubrivivax)
The steps and any description are KEGG's general ones. This genome's genes are matched to them by orthology.
Class: Genetic Information Processing > Folding, sorting and degradation

[Genes]
- htpG (RGE_07530): heat shock protein 90 HtpG [K04079]
- RGE_21920: putative small heat-shock protein [K13993]
- RGE_21930: putative small heat-shock protein [K13993]
- RGE_21940: putative small heat-shock protein [K13993]
